geranyl diphosphate biosynthesis

Organism: Camptotheca acuminata
Source: CacuminataCyc enzyme list, placed on PMN pathways by enzyme name (computationally predicted pathway/genome database)

Identifier: PWY-5122
Synonyms: GPP biosynthesis
Pathway class: All-trans Polyprenyl Diphosphate Biosynthesis
Linked pathways: 3-methylbut-3-en-1-yl diphosphate -> methylerythritol phosphate pathway I
Evidence in the reference record: experimental

Summary (from the reference record of this pathway):
General Information: geranyl diphosphate (geranyl pyrophosphate, GPP) is the universal precursor of several classes of compounds, including the monoterpenes, a diverse group of compounds crucial for numerous biological roles. In plants monoterpenes are involved in defence against herbivores and pathogens, allelopathic interactions and pollination. Monoterpenes are also amongst the most important constituents of flavorings and fragrances for human consumption and can serve as therapeutic agents in human medicine (for review see [PMID 11069698]). GPP is produced by geranyl pyrophosphate synthases which catalyze the condensation of 3-methylbut-3-en-1-yl diphosphate (isopentenyl pyrophosphate, IPP) with prenyl diphosphate (dimethylallyl pyrophosphate, DMAPP) following a head-to-tail mechanism. In plants GPP is synthesized in plastids; IPP and DMAPP originate from the methylerythritol phosphate pathway I.

Reaction steps:
1. prenyl diphosphate + 3-methylbut-3-en-1-yl diphosphate => geranyl diphosphate + diphosphate (EC 2.5.1.1; GPPSYN-RXN)
   enzyme: geranyl diphosphate synthase, encoded by CACGENE26001, CACGENE11567, CACGENE21163

Genes (3): CACGENE26001, CACGENE11567, CACGENE21163
